L-valine biosynthesis in Thermosulfurimonas dismutans

Class: Amino-acid biosynthesis. Proteins placed by automatic annotation (unreviewed entries).

Sub-pathway: L-valine from pyruvate
Step 1 of 4: acetolactate synthase (EC 2.2.1.6). Genes: TDIS_1709 (A0A179D2C6), TDIS_1708 (A0A179D2C9)
  2 pyruvate + H(+) = (2S)-2-acetolactate + CO2 [RHEA:25249]
Step 2 of 4: ketol-acid reductoisomerase (NADP(+)) (EC 1.1.1.86); ketol-acid reductoisomerase [NAD(P)(+)] (EC 1.1.1.383). Genes: ilvC (TDIS_0218, A0A179D6H0)
  (2R)-2,3-dihydroxy-3-methylbutanoate + NADP(+) = (2S)-2-acetolactate + NADPH + H(+) [RHEA:22068]
  (2R,3R)-2,3-dihydroxy-3-methylpentanoate + NADP(+) = (S)-2-ethyl-2-hydroxy-3-oxobutanoate + NADPH + H(+) [RHEA:13493]
Step 3 of 4: dihydroxy-acid dehydratase (EC 4.2.1.9). Genes: ilvD (TDIS_1637, A0A179D475)
  (2R,3R)-2,3-dihydroxy-3-methylpentanoate = (S)-3-methyl-2-oxopentanoate + H2O [RHEA:27694]
  (2R)-2,3-dihydroxy-3-methylbutanoate = 3-methyl-2-oxobutanoate + H2O [RHEA:24809]
Step 4 of 4: branched-chain-amino-acid transaminase (EC 2.6.1.42). Genes: TDIS_0279 (A0A179D7K5)
  L-valine + 2-oxoglutarate = 3-methyl-2-oxobutanoate + L-glutamate [RHEA:24813]
  L-isoleucine + 2-oxoglutarate = (S)-3-methyl-2-oxopentanoate + L-glutamate [RHEA:24801]
  L-leucine + 2-oxoglutarate = 4-methyl-2-oxopentanoate + L-glutamate [RHEA:18321]
